Organism: Xanthomonas hortorum pv. vitians. Proteins placed by automatic annotation (unreviewed entries).

Sub-pathway: L-serine from 3-phospho-D-glycerate
Step 1 of 3: phosphoglycerate dehydrogenase (EC 1.1.1.95); 2-oxoglutarate reductase (EC 1.1.1.399). Genes: serA (CFBP498_33450, A0A6V7EAJ9)
  (2R)-3-phosphoglycerate + NAD(+) = 3-phosphooxypyruvate + NADH + H(+) [RHEA:12641]
  (R)-2-hydroxyglutarate + NAD(+) = 2-oxoglutarate + NADH + H(+) [RHEA:49612]
Step 2 of 3: phosphoserine transaminase (EC 2.6.1.52). Genes: serC (CFBP498_40290, A0A6V7EWX4)
  O-phospho-L-serine + 2-oxoglutarate = 3-phosphooxypyruvate + L-glutamate [RHEA:14329]
  4-(phosphooxy)-L-threonine + 2-oxoglutarate = (R)-3-hydroxy-2-oxo-4-phosphooxybutanoate + L-glutamate [RHEA:16573]

Pathway: L-serine biosynthesis (amino-acid biosynthesis) in Xanthomonas hortorum pv. vitians.
